# CD28
Organism: Callithrix jacchus

Ligands in cell-cell communication lists:
CD80: listed by ConnectomeDB2025; inferred from the human pair; PMID 17953528, 7545666
CD86: listed by ConnectomeDB2025; inferred from the human pair; PMID 33363541, 7534620, 9184909
ICOSLG: listed by ConnectomeDB2025; inferred from the human pair; PMID 21530327